A KEGG organism pathway
Organism: Sphingomonas bisphenolicum (Prokaryotes > Bacteria > Alphaproteobacteria > Sphingomonas)
The steps and any description are KEGG's general ones. This genome's genes are matched to them by orthology.

Reactions:
Delta7-Avenasterol => 5-Dehydroavenasterol. Delta7-Avenasterol + 2 Ferrocytochrome b5 + Oxygen + 2 H+ <=> 5-Dehydroavenasterol + 2 Ferricytochrome b5 + 2 H2O (R07486, EC 1.14.19.20). Catalysed by Delta7-sterol 5-desaturase: SBA_ch1_00490.
Episterol => 5-Dehydroepisterol. Episterol + 2 Ferrocytochrome b5 + Oxygen + 2 H+ <=> 5-Dehydroepisterol + 2 Ferricytochrome b5 + 2 H2O (R07491, EC 1.14.19.20). Catalysed by Delta7-sterol 5-desaturase: SBA_ch1_00490.
Lathosterol => 7-Dehydrocholesterol. Lathosterol + 2 Ferrocytochrome b5 + Oxygen + 2 H+ <=> 7-Dehydrocholesterol + 2 Ferricytochrome b5 + 2 H2O (R07215, EC 1.14.19.20). Catalysed by Delta7-sterol 5-desaturase: SBA_ch1_00490.
Episterol => 5,7,24(28)-Ergostatrienol. Episterol + 2 Ferrocytochrome b5 + Oxygen + 2 H+ <=> 5,7,24(28)-Ergostatrienol + 2 Ferricytochrome b5 + 2 H2O (R07505). Catalysed by Delta7-sterol 5-desaturase: SBA_ch1_00490.

Compounds on the reference map, across all species:
Cholesterol; trans,trans-Farnesyl diphosphate; Squalene; (S)-2,3-Epoxysqualene; 7-Dehydrocholesterol; Lathosterol; Calcidiol; Calcitriol; Ergosterol; Lanosterol; beta-Sitosterol; Campesterol; Desmosterol; Cycloartenol; Obtusifoliol; Cycloeucalenol; Cholesterol ester; Presqualene diphosphate; 5alpha-Cholest-8-en-3beta-ol; Fecosterol; 4alpha-Methylzymosterol; 7-Dehydrodesmosterol; 14-Demethyllanosterol; 24,25-Dihydrolanosterol; Zymosterol; 5alpha-Cholesta-7,24-dien-3beta-ol; Ergosta-5,7,22,24(28)-tetraen-3beta-ol; Vitamin D2; Stigmasterol; Vitamin D3; Secalciferol; Brassicasterol; Isofucosterol; 24-Methylidenecycloartanol; 4,4-Dimethyl-5alpha-cholesta-8,14,24-trien-3beta-ol; 4alpha-Methyl-5alpha-ergosta-8,14,24(28)-trien-3beta-ol; 24-Methylenelophenol; 24-Ethylidenelophenol; 4alpha-Methylfecosterol; Episterol; 5-Dehydroepisterol; 24-Methylenecholesterol; Delta7-Avenasterol; 5-Dehydroavenasterol; 4alpha-Methylzymosterol-4-carboxylate; 3-Keto-4-methylzymosterol; 4,4-Dimethyl-5alpha-cholesta-8-en-3beta-ol; Calcitetrol; 24-epi-Campesterol; 4alpha-Carboxy-5alpha-cholesta-8,24-dien-3beta-ol; 3beta-Hydroxy-4beta,14alpha-dimethyl-9beta,19-cyclo-5alpha-ergost-24(24(1))-en-4alpha-carboxylate; 3beta-Hydroxyergosta-7,24(24(1))-dien-4alpha-carboxylate; 4alpha-Carboxy-stigmasta-7,24(24(1))-dien-3beta-ol; Cycloeucalenone; Episterone; Avenastenone; Zymosterone

The pathway described above: Steroid biosynthesis - Sphingomonas bisphenolicum
KEGG pathway sbin00100
Class: Metabolism > Lipid metabolism

Related pathways:
Terpenoid backbone biosynthesis; Steroid degradation
